Organism: Marinomonas profundi. Proteins placed by automatic annotation (unreviewed entries).

Sub-pathway: heme O from protoheme
Step 1 of 1: heme o synthase (EC 2.5.1.141). Genes: cyoE (HGG82_05375, A0A847R7Z0)
  heme b + (2E,6E)-farnesyl diphosphate + H2O = Fe(II)-heme o + diphosphate [RHEA:28070]

Pathway: heme O biosynthesis (porphyrin-containing compound metabolism) in Marinomonas profundi.
